Sphingolipid metabolism in Malassezia globosa CBS 7966

Class: Lipid metabolism. Proteins placed by automatic annotation (unreviewed entries).

Member: sphingolipid 4-desaturase (EC 1.14.19.17). Genes: MGL_0733 (A8PUP0)
  an N-acylsphinganine + 2 Fe(II)-[cytochrome b5] + O2 + 2 H(+) = an N-acylsphing-4-enine + 2 Fe(III)-[cytochrome b5] + 2 H2O [RHEA:46544]
Other members. Genes: MGL_0042 (A8PRF7)
